# Glycerolipid metabolism - Pusillibacter faecalis
KEGG pathway pfaa00561
Organism: Pusillibacter faecalis (Prokaryotes > Bacteria > Clostridia > Pusillibacter)
Derived from the reference map by orthology, which does not show that the pathway is active here.
Class: Metabolism > Lipid metabolism

Acylglycerol degradation (module M00098, partly present):
1. Triacylglycerol => 1,2-Diacyl-sn-glycerol. Triacylglycerol + H2O <=> 1,2-Diacyl-sn-glycerol + Fatty acid (R02250, EC 3.1.1.3). Catalysed by triacylglycerol lipase: MM59RIKEN_10030.
2. 1,2-Diacyl-sn-glycerol => 1-Acylglycerol. 1,2-Diacyl-sn-glycerol + H2O <=> 1-Acylglycerol + Fatty acid (R02687, EC 3.1.1.3). Catalysed by triacylglycerol lipase: MM59RIKEN_10030.
3. 1-Acylglycerol => Glycerol. Reaction R01351. No gene is listed for this step.

Further reactions:
* 1-Acyl-sn-glycerol 3-phosphate => Phosphatidate. Phosphatidate + CoA <=> 1-Acyl-sn-glycerol 3-phosphate + Acyl-CoA (R02241, EC 2.3.1.51). Catalysed by 1-acyl-sn-glycerol-3-phosphate acyltransferase: MM59RIKEN_30980.
* Glycerol => sn-Glycerol 3-phosphate. ATP + Glycerol <=> ADP + sn-Glycerol 3-phosphate (R00847, EC 2.7.1.30). Catalysed by glycerol kinase: glpK2 (MM59RIKEN_09850).
* Acyl phosphate + sn-Glycerol 3-phosphate => 1-Acyl-sn-glycerol 3-phosphate. Acyl phosphate + sn-Glycerol 3-phosphate <=> 1-Acyl-sn-glycerol 3-phosphate + Orthophosphate (R12241, EC 2.3.1.275). Catalysed by acyl phosphate:glycerol-3-phosphate acyltransferase: plsY (MM59RIKEN_00550).
* 1,2-Diacyl-sn-glycerol => Phosphatidate. ATP + 1,2-Diacyl-sn-glycerol <=> ADP + Phosphatidate (R02240, EC 2.7.1.107). Catalysed by diacylglycerol kinase (ATP): dagK (MM59RIKEN_19410).
* 1,2-Diacyl-sn-glycerol => 1,2-Diacyl-3-alpha-D-glucosyl-sn-glycerol. UDP-glucose + 1,2-Diacyl-sn-glycerol <=> UDP + 1,2-Diacyl-3-alpha-D-glucosyl-sn-glycerol (R10850, EC 2.4.1.337). Catalysed by 1,2-diacylglycerol 3-alpha-glucosyltransferase: MM59RIKEN_21640.
* 1,2-Diacyl-3-alpha-D-glucosyl-sn-glycerol => alpha-Kojibiosyldiacylglycerol. UDP-glucose + 1,2-Diacyl-3-alpha-D-glucosyl-sn-glycerol <=> UDP + alpha-Kojibiosyldiacylglycerol (R05164, EC 2.4.1.208). Catalysed by 1,2-diacylglycerol-3-alpha-glucose alpha-1,2-glucosyltransferase: MM59RIKEN_21660.
* D-Glyceraldehyde <=> D-Glycerate. D-Glyceraldehyde + NAD+ + H2O <=> D-Glycerate + NADH + H+ (R01752, EC 1.2.1.3). Catalysed by aldehyde dehydrogenase (NAD+): MM59RIKEN_19010.
* D-Glycerate => 2-Phospho-D-glycerate. D-Glycerate + ATP <=> 2-Phospho-D-glycerate + ADP (R08572, EC 2.7.1.165). Catalysed by glycerate 2-kinase: MM59RIKEN_08130.
* Acyl-[acyl-carrier protein] => Acyl phosphate. Acyl-[acyl-carrier protein] + Orthophosphate <=> Acyl phosphate + Acyl-carrier protein (R12240, EC 2.3.1.274). Catalysed by phosphate acyltransferase: plsX (MM59RIKEN_23710).
